Organism: Oryza glaberrima. Proteins placed by automatic annotation (unreviewed entries).

Member: prostaglandin-E synthase (EC 5.3.99.3). Genes: LOC127771175 (I1PJL9)
  prostaglandin H2 = prostaglandin E2 [RHEA:12893]
  prostaglandin H2 = (12S)-hydroxy-(5Z,8E,10E)-heptadecatrienoate + malonaldehyde [RHEA:48644]

Pathway: prostaglandin biosynthesis (lipid metabolism) in Oryza glaberrima.
